Glycine, serine and threonine metabolism in Caenorhabditis elegans
Subsystem of Worm-GEM, a genome-scale metabolic model of Caenorhabditis elegans, version 2.1.0. It holds 53 reactions and 43 genes.

reaction | equation | compartment | EC | gene rule | PMID
MAR00457: ATP:(R)-glycerate 3-phosphotransferase | ATP + glycerate -> 3-phospho-D-glycerate + ADP + H+ | cytosol | 2.7.1.31 | C13B9.2 | 16753811, 216417, 2537226, 6252205
MAR03839: 3-Phospho-D-glycerate:NAD+ 2-oxidoreductase | 3-phospho-D-glycerate + NAD+ <-> 3-phosphonooxypyruvate + H+ + NADH | cytosol | 1.1.1.95 | phdh-1 | 14645240
MAR03841: 3-Phosphoserine:2-oxoglutarate aminotransferase | 3-phosphonooxypyruvate + glutamate <-> 3-phosphoserine + AKG | cytosol | 2.6.1.52 | F26H9.5 | 12633500, 6089514
MAR03843: O-phospho-L-serine phosphohydrolase | 3-phosphoserine + H2O -> Pi + serine | cytosol | 3.1.3.3 | Y62E10A.13 | 4307821
MAR03845: 5,10-Methylenetetrahydrofolate:glycine hydroxymethyltransferase | serine + THF <-> 5,10-methylene-THF + glycine + H2O | cytosol | 2.1.2.1 | mel-32 | 10762066, 6821365, 8505317
MAR11555: Formation of Hexanoyl-Glycine | glycine + hexanoyl-CoA -> CoA + H+ + Hexanoyl-Glycine | cytosol | 2.3.1.13 | T10B10.4 or ZK185.3 | 500826, 8283379, 22133302, 8725270
MAR11562: Formation of Suberyl-Glycine | glycine + suberyl-CoA -> CoA + H+ + Suberyl-Glycine | cytosol | 2.3.1.13 | T10B10.4 or ZK185.3 | 2775902, 947635
MAR15003 | L-Allothreonine <-> acetaldehyde + glycine | cytosol | 4.1.2.48, 4.1.2.49 | R102.4 | -
MAR03883: L-serine ammonia-lyase | serine -> H+ + NH3 + pyruvate | cytosol | 4.3.1.17, 4.3.1.19 | serr-1 | 4433562
MAR04198: L-Serine:pyruvate aminotransferase | pyruvate + serine -> alanine + hydroxypyruvate | cytosol | 2.6.1.51 | agxt-1 | 10347152, 6469715
MAR04199: aminoacylase (N-acetyl-L-alanine) | H2O + N-acetyl-L-alanine <-> acetate + alanine | cytosol | 3.5.1.14 | C06A6.4 or C10C5.3 or C10C5.4 or C10C5.5 | 9518469
MAR04937: gamma-glutamyltransferase (alanine) | alanine + GSH <-> cys-gly + gamma-L-glutamyl-L-alanine | cytosol | 2.3.2.2 | Y7A9A.1 or C53D5.5 | 7892271
MAR04466: hydroxypyruvate aldose-ketose-isomerase | hydroxypyruvate -> 2-hydroxy-3-oxopropanoate | cytosol | 5.3.1.22 | C05D11.5 | -
MAR04200: L-serine hydro-lyase | serine -> dehydroalanine + H2O | cytosol | 4.3.1.17, 4.3.1.19 | serr-1 | 4433562
MAR03974: 2-aminoacrylate aminohydrolase | dehydroalanine + H2O -> H+ + NH3 + pyruvate | cytosol | 4.3.1.17, 4.3.1.19 | serr-1 | 15618015, 4156834
MAR00460: ATP:(R)-glycerate 3-phosphotransferase | ATP + glycerate -> 3-phospho-D-glycerate + ADP + H+ | mitochondria | 2.7.1.31 | C13B9.2 | 16753811, 216417, 2537226, 6252205
MAR03750: glycine N-acyltransferase (isobutyrylglycine) | CoA + H+ + isobutyrylglycine <-> glycine + isobutyryl-CoA | mitochondria | 2.3.1.13 | T10B10.4 or ZK185.3 | 3707752
MAR03771: glycine N-acyltransferase (isovalerylglycine) | CoA + H+ + isovalerylglycine <-> glycine + isovaleryl-CoA | mitochondria | 2.3.1.13 | T10B10.4 or ZK185.3 | 3707752
MAR03772: glycine-N-acyltransferase (3-methylcrotonoylglycine) | 3-methylcrotonoylglycine + CoA + H+ <-> 3-methylcrotonyl-CoA + glycine | mitochondria | 2.3.1.13 | T10B10.4 or ZK185.3 | 657530, 11406611
MAR03770: 3-methylbutanoyl-CoA:electron-transfer flavoprotein 2,3-oxidoreductase | 3-methylcrotonyl-CoA + FADH2 <-> FAD + isovaleryl-CoA | mitochondria | 1.3.8.4, 1.3.8.5 | ivd-1 or acdh-1 or acdh-3 or acdh-4 | 3597357, 9214289
MAR03782: glycine N-acyltransferase (2-methylbutyryl-CoA) | 2-methylbutyryl-CoA + glycine <-> 2-methylbutyrylglycine + CoA + H+ | mitochondria | 2.3.1.13 | T10B10.4 or ZK185.3 | 3707752
MAR03847: Acetyl-CoA:glycine C-acetyltransferase | CoA + L-2-amino-3-oxobutanoic acid <-> acetyl-CoA + glycine | mitochondria | 2.3.1.29 | T25B9.1 | -
MAR03794: amino-acid N-acetyltransferase (N-acetyl-L-alanine) | CoA + H+ + N-acetyl-L-alanine <-> acetyl-CoA + alanine | mitochondria | 2.3.1.1 | - | 12594532, 12459178
MAR10357: Acetylation of Glycine | acetyl-CoA + glycine -> CoA + H+ + Acetyl-Glycine | mitochondria | - | - | 24816252
MAR10403: Acetylation of Threonine | acetyl-CoA + threonine -> CoA + H+ + Acetyl-Threonine | mitochondria | - | - | 24816252
MAR10444: Acetylation of Homoserine | acetyl-CoA + homoserine -> CoA + H+ + Acetylhomoserine | mitochondria | - | - | 24816252
MAR04788: L-Alanine:glyoxylate aminotransferase | alanine + glyoxalate -> glycine + pyruvate | mitochondria | 2.6.1.44 | T09B4.8 or agxt-1 | -
MAR04742: succinyl-CoA:glycine C-succinyltransferase (decarboxylating) | glycine + H+ + succinyl-CoA -> 5-aminolevulinate + CO2 + CoA | mitochondria | 2.3.1.37 | - | 7592562
MAR04792: 5,10-Methylenetetrahydrofolate:glycine hydroxymethyltransferase | 5,10-methylene-THF + glycine + H2O <-> serine + THF | mitochondria | 2.1.2.1 | mel-32 | 10762066, 6821365, 8505317
MAR08434: dihydrolipoyl dehydrogenase (S-aminomethyldihydrolipoamide) | THF + [protein]-N6-(S-aminomethyldihydrolipoyl)lysine -> [protein]-N6-(dihydrolipoyl)lysine + 5,10-methylene-THF + H+ + NH3 | mitochondria | 1.8.1.4, 2.1.2.10 | (gcsh-1 or gcsh-2) and gcst-1 | 24798336
MAR08433: dihydrolipoyl dehydrogenase ([protein]-N6-(lipoyl)lysine) | [protein]-N6-(lipoyl)lysine + glycine + H+ -> CO2 + [protein]-N6-(S-aminomethyldihydrolipoyl)lysine | mitochondria | 1.8.1.4, 2.1.2.10 | (gcsh-1 or gcsh-2) and gldc-1 | 24798336
MAR11502: Formation of Propionyl-Glycine | glycine + propanoyl-CoA <-> CoA + H+ + Propionyl-Glycine | mitochondria | 2.3.1.13 | T10B10.4 or ZK185.3 | -
MAR11509: Formation of Tiglylglycine | glycine + tiglyl-CoA <-> CoA + H+ + Tiglyl Glycine | mitochondria | 2.3.1.13 | T10B10.4 or ZK185.3 | -
MAR03752: short-chain 2-methylacyl-CoA dehydrogenase (methacrylyl-CoA) | FADH2 + methacrylyl-CoA <-> FAD + isobutyryl-CoA | mitochondria | 1.3.8.5, 1.3.8.1 | acdh-9 or acdh-1 or acdh-3 or acdh-4 | 12855692, 6401712, 6874697, 3597357
MAR03784: (S)-2-methylbutanoyl-CoA:acceptor 2,3-oxidoreductase | 2-methylbutyryl-CoA + FAD <-> FADH2 + tiglyl-CoA | mitochondria | 1.3.8.5, 1.3.8.1 | acdh-9 or acdh-1 or acdh-3 or acdh-4 | 6401712
MAR03849: sarcosine:oxygen oxidoreductase (demethylating) | FAD + H2O + sarcosine -> FADH2 + formaldehyde + glycine | peroxisome | 1.5.3.1, 1.5.8.3 | C15B12.1 | -
MAR04789: glycine:oxygen oxidoreductase (deaminating) | FAD + glycine + H2O -> FADH2 + glyoxalate + H+ + NH3 | peroxisome | 1.4.3.3 | daao-1 | -
MAR04791: L-Alanine:glyoxylate aminotransferase | alanine + glyoxalate -> glycine + pyruvate | peroxisome | 2.6.1.44 | agxt-1 | -
MAR04467: L-Serine:pyruvate aminotransferase | pyruvate + serine -> alanine + hydroxypyruvate | peroxisome | 2.6.1.51 | agxt-1 | -
MAR03856: (R)-Lactaldehyde:NAD+ oxidoreductase | H+ + methylglyoxal + NADH -> D-lactaldehyde + NAD+ | cytosol | 1.1.1.79, 1.1.1.81 | - | -
MAR04284: L-threonine acetaldehyde-lyase (glycine-forming) | threonine -> acetaldehyde + glycine | cytosol | - | - | -
MAR04584: creatine kinase (creatine) | ATP + creatine <-> ADP + creatine-phosphate + H+ | cytosol | 2.7.3.2 | F32B5.1 or F46H5.3 or W10C8.5 or ZC434.8 or argk-1 | -
MAR04700: dimethylglycine dehydrogenase (formaldehyde) | formaldehyde + H+ + NADPH + sarcosine <-> dimethylglycine + H2O + NADP+ | cytosol | 1.5.8.4 | pdpr-1 or Y37E3.17 | -
MAR05392: Tetrahydrofolate:L-glutamate gamma-ligase (ADP-forming) | 6 ATP + 6 glutamate + THF -> 6 ADP + 6 H+ + 6 Pi + THF-hexaglutamate | cytosol | 6.3.2.17 | F25B5.6 | 16859665, 2645826, 2695555, 7027025, 7142207
MAR06409: Dihydrolipoamide:NAD+ oxidoreductase | H+ + lipoamide + NADH <-> dihydrolipoamide + NAD+ | mitochondria | 1.8.1.4, 2.1.2.10 | dld-1 | 2643922
MAR07703: glycolate:oxygen 2-oxidoreductase | glycolate + O2 -> glyoxalate + H2O2 | cytosol | 1.1.3.15 | F41E6.5 | -
MAR08439: dimethylglycine dehydrogenase (dimethylglycine) | dimethylglycine + FAD + H2O -> FADH2 + formaldehyde + sarcosine | mitochondria | 1.5.8.4 | Y37E3.17 | -
MAR08441: choline dehydrogenase (choline) | choline + ubiquinone -> betaine aldehyde + ubiquinol | mitochondria | 1.1.99.1 | chdh-1 | 1218095, 9630673, 34428349
MAR08440: p-cumic alcohol:NAD+ oxidoreductase | betaine aldehyde + H2O + NAD+ -> betaine + 2 H+ + NADH | mitochondria | 1.2.1.8 | alh-9 | -
MAR08442: 2-oxobutyrate oxidation | 2-oxobutyrate + CoA + NAD+ -> CO2 + NADH + propanoyl-CoA | cytosol | - | - | -
MAR09718: ATP:L-homoserine O-phosphotransferase | ATP + homoserine -> ADP + H+ + O-phospho-L-homoserine | cytosol | 2.7.1.39 | - | -
MAR15001 | NAD+ + threonine -> H+ + L-2-amino-3-oxobutanoic acid + NADH | mitochondria | 1.1.1.103 | F08F3.4 | -
MAR03860: L-2-amino-3-oxobutanoic acid decarboxylation | H+ + L-2-amino-3-oxobutanoic acid -> aminoacetone + CO2 | mitochondria | - | - | -

Genes: C13B9.2, T10B10.4, ZK185.3, acdh-9, acdh-1, acdh-3, acdh-4, ivd-1, phdh-1, F26H9.5, Y62E10A.13, mel-32, T25B9.1, C15B12.1, serr-1, agxt-1, C06A6.4, C10C5.3, C10C5.4, C10C5.5, C05D11.5, F32B5.1, F46H5.3, W10C8.5, ZC434.8, argk-1, pdpr-1, Y37E3.17, T09B4.8, daao-1, Y7A9A.1, C53D5.5, F25B5.6, dld-1, F41E6.5, gcsh-1, gcsh-2, gldc-1, gcst-1, alh-9, chdh-1, F08F3.4, R102.4